L-pipecolate biosynthesis

Organism: Zea mays Oh7B
Source: MaizeGDB_E2P2_Oh7B E2P2 pathway table (computationally predicted pathway/genome database)

Steps:
1. L-lysine + 2-oxoglutarate <=> 6-amino-2-oxohexanoate + L-glutamate (EC 2.6.1.-; RXN66-565)
   no enzyme is linked to this step in the database
2. 6-amino-2-oxohexanoate <=> H+ + 1-piperideine-2-carboxylate + H2O (RXN-8172; spontaneous)
3. 1-piperideine-2-carboxylate + NAD(P)H + 2 H+ => L-pipecolate + NAD(P)+ (EC 1.5.1.1; RXN-8166)
   enzyme: 1-piperideine-2-carboxylate/1-pyrroline-2-carboxylate reductase [NAD(P)H], encoded by Zm00038ab022630
4. L-pipecolate + dioxygen + NADH => N-hydroxy-L-pipecolate + H2O + NAD+ (EC 1.14.13.M77; RXN-21030)
   no enzyme is linked to this step in the database

Genes (1): Zm00038ab022630

Identifier: PWY-7861
Pathway class: Secondary Metabolite Biosynthesis
Expected taxonomic range: Viridiplantae
Expected taxonomic range: Viridiplantae
References: PMID 27758894, 23221596, 14729919

Summary (from the reference record of this pathway):
Systemic acquired resistance (SAR) is an immune response induced in the distal parts of plants following defense activation in local tissue. Following local infection, mobile signals (that are still unidentified) are generated and transported to other parts of the plant, leading to activation of long-lasting protection against a broad spectrum of microbial pathogens. Salicylic acid is required for both SAR and local defense responses, but is unlikely to function as the mobile signal. L-pipecolate is known to be a critical regulator of inducible plant immunity, but is also unlikely to be the mobile signal [PMID 23221596]. Among the genes that have been found to play important roles in plant defense responses are ALD1, SARD4, and FMO1. While it has been konwn for some time that ALD1 encodes an aminotransferase that acts on L-lysine [PMID 14729919], it was shown only in 2016 that its product, 6-amino-2-oxohexanoate, is converted to 1-piperideine-2-carboxylate, which serves as the substrate for the product of the SARD4 gene, producing L-pipecolate [PMID 27758894]. FMO1 encodes a monooxygenase that is required for both local resistance and systemic acquired resistance (SAR) [PMID 16531493, 16856982, 16778014], but the mechanism by which it regulates plant immunity is still unknown. However, it is likely that FMO1 is involved in the synthesis of a defense signal molecule that is derived from L-pipecolate [PMID 27758894].
